CMP-3-deoxy-D-manno-octulosonate biosynthesis in Vibrio anguillarum

Class: Nucleotide-sugar biosynthesis. Proteins placed by automatic annotation (unreviewed entries).

Sub-pathway: CMP-3-deoxy-D-manno-octulosonate from 3-deoxy-D-manno-octulosonate and CTP
Step 1 of 1: 3-deoxy-manno-octulosonate cytidylyltransferase (EC 2.7.7.38). Genes: kdsB (DYL72_01740, A0A289GCM8)
  3-deoxy-alpha-D-manno-oct-2-ulosonate + CTP = CMP-3-deoxy-beta-D-manno-octulosonate + diphosphate [RHEA:23448]
